A KEGG organism pathway
Organism: Paenibacillus riograndensis (Prokaryotes > Bacteria > Bacilli > Paenibacillus)
Derived from the reference map by orthology, which does not show that the pathway is active here.

## Reactions
  2-Oxo-3-hydroxy-4-phosphobutanoate <=> O-Phospho-4-hydroxy-L-threonine. O-Phospho-4-hydroxy-L-threonine + 2-Oxoglutarate <=> 2-Oxo-3-hydroxy-4-phosphobutanoate + L-Glutamate (R05085, EC 2.6.1.52). Catalysed by phosphoserine aminotransferase: serC (PRIO_2129).
  D-Ribose 5-phosphate + D-Glyceraldehyde 3-phosphate + L-Glutamine => Pyridoxal phosphate. D-Ribose 5-phosphate + D-Glyceraldehyde 3-phosphate + L-Glutamine <=> Pyridoxal phosphate + L-Glutamate + 3 H2O + Orthophosphate (R10089, EC 4.3.3.6). Catalysed by pyridoxal 5'-phosphate synthase pdxS subunit: pdxS (PRIO_0083); pyridoxal 5'-phosphate synthase pdxT subunit: pdxT (PRIO_0084).
  O-Phospho-4-hydroxy-L-threonine => 4-Hydroxy-L-threonine. O-Phospho-4-hydroxy-L-threonine + H2O <=> 4-Hydroxy-L-threonine + Orthophosphate (R05086, EC 4.2.3.1). Catalysed by threonine synthase: thrC (PRIO_1058).
  Pyridoxal => Pyridoxal phosphate. ATP + Pyridoxal <=> ADP + Pyridoxal phosphate (R00174, EC 2.7.1.35). Catalysed by pyridoxine kinase: pdxK (PRIO_2710).
  Pyridoxine => Pyridoxine phosphate. ATP + Pyridoxine <=> ADP + Pyridoxine phosphate (R01909, EC 2.7.1.35). Catalysed by pyridoxine kinase: pdxK.
  Pyridoxamine => Pyridoxamine phosphate. ATP + Pyridoxamine <=> ADP + Pyridoxamine phosphate (R02493, EC 2.7.1.35). Catalysed by pyridoxine kinase: pdxK.

The pathway described above: Vitamin B6 metabolism - Paenibacillus riograndensis
KEGG pathway pri00750
Class: Metabolism > Metabolism of cofactors and vitamins

## Modules complete in this genome
  Pyridoxal phosphate biosynthesis, R5P + glyceraldehyde-3P + glutamine => pyridoxal-P (M00916)
